CFP
Organism: Pan troglodytes

Receptors in cell-cell communication lists:
1. NCR1: listed by ConnectomeDB2025; inferred from the human pair; PMID 28480349